L-lysine biosynthesis VI

Organism: Manihot esculenta
Source: CassavaCyc table of unknown date (computationally predicted pathway/genome database)

Identifier: PWY-5097
Pathway class: L-lysine Biosynthesis
Part of: superpathway of L-lysine, L-threonine and L-methionine biosynthesis II
Evidence in the reference record: computational

Summary (from the reference record of this pathway):
Lysine biosynthesis in plants was thought to be identical to the prokaryotic DAP (diaminopimelate) pathway that uses N-succinylated intermediates [PMID 15652176] (See L-lysine biosynthesis I in MetaCyc). However the Arabidopsis genome does not contain a tetrahydrodipicolinate succinylase homolog catalyzing reaction EC 2.3.1.117. Further more, the Arabidopsis homologs of N-succinyldiaminopimelate-aminotransferase and N-succinyl-L-diaminopimelate desuccinylase, catalyzing the consequent steps 2.6.1.17 and 3.5.1.18, respectively, are not likely to function in lysine biosynthesis[PMID 15652176]. It suggested that plants may synthesize lysine via an enzyme that by pass the three reactions by directly converting tetrahydrodipicolinate to L,L-diaminopimelate. An recent article by Hudson and colleagues [PMID 16361515] indeed demonstrated that Arabidopsis has an functional L,L-diaminopimelate aminotransferase that fulfills the catalytic activity. In addition, this enzymatic activity was detected in several other plant species including soybean, spinach, and moss (P. patens) [PMID 16361515]. The Arabidopsis enzyme catalyzes a reversible reaction. Although the forward reaction towards lysine biosynthesis is unfavorable, the enzyme was shown to be involved in lysine biosynthesis under physiological conditions by functional complementation of the E.coli lysine biosynthesis double mutant of dapD and dapE. The first committed enzyme of lysine biosynthesis, dihydrodipicolinate synthase, is feedback regulated by lysine[PMID 8000011]. Its catalyzed reaction is the rate-limiting step for lysine biosynthesis. L,L-diaminopimelate aminotransferase may impose another regulation point of lysine biosynthesis. Using maize cultured embryo cells, it was shown that the overall rate of lysine synthesis is in the same range of the forward reaction catalyzed by L,L-diaminopimelate aminotransferase [PMID 16361515]. Lysine biosynthesis occurs within chloroplasts. No evidence exists for extra plastidic location of the pathway [PMID 15652176]. General Background Several pathways have been recognized in bacteria, most algae, fungi and higher plants for the biosynthesis of lysine. They are divided into two groups - the diaminopimelate (DAP) pathways, and the L-2-aminoadipate (AAA) pathways. In the pathways that belong to the DAP group, lysine is produced from aspartate (along with methionine, threonine and isoleucine). All of these pathways share the upper segments, which include the four steps required for conversion of L-aspartate to (S)-2,3,4,5-tetrahydrodipicolinate. They also share the last step, which is the conversion of the intermediate meso-diaminopimelate (D,L-DAP, or meso-DAP) to lysine. However, these pathways differ in the routes leading from (S)-2,3,4,5-tetrahydrodipicolinate to meso-diaminopimelate. The four variations include: (I) the succinylase variant (see L-lysine biosynthesis I), which involves succinylated intermediates. In this route (S)-2,3,4,5-tetrahydrodipicolinate is coverted to meso-diaminopimelate in four enzymatic steps. (II) the acetylase variant (see L-lysine biosynthesis II), which involves acetylated intermediates. This route also involves four enzymatic steps for the conversion of (S)-2,3,4,5-tetrahydrodipicolinate to meso-diaminopimelate. (III) the dehydrogenase variant (see L-lysine biosynthesis III), in which (S)-2,3,4,5-tetrahydrodipicolinate is converted to meso-diaminopimelate in a single enzymatic step. (IV) the diaminopimelate-aminotransferase variant (see L-lysine biosynthesis VI), in which (S)-2,3,4,5-tetrahydrodipicolinate is converted to meso-diaminopimelate in two steps. (VI) the L,L-diaminopimelate aminotransferase variant (this pathway), in which (S)-2,3,4,5-tetrahydrodipicolinate is converted to L,L-diaminopimelate in a single step. In addition to lysine, the pathways in this group also produce meso-DAP, which is an important metabolite on its own (for example, as a constituent of bacterial cell wall peptidoglycan). The two other pathways belong to the L-2-aminoadipate group. They are found in organisms that have no requirement for meso-DAP, as it is not a component of their cell walls. These pathways also share the first segments, leading to the synthesis of the intermediate α-aminoadipate. However, in yeast and fungi, as well as Euglena, the pathway continues with the key enzyme α-aminoadipate reductase, leading to the intermediate saccharopine (see L-lysine biosynthesis IV), while in prokaryotes the pathway continues in a path similar to bacterial arginine biosynthesis (see L-lysine biosynthesis V). Most of the bacteria which have been investigated in detail appear to utilize only one of these pathways [PMID 1906065]. A few exceptions include Paenibacillus macerans, in which variants (II) and (III) seem to coexist, and Corynebacterium glutamicum, in which variant (I) and (III) coexist [PMID 1906065]. Lysine is one of the 10 essential amino acids that mammals are unable to synthesize, and must therefore acquire in their diets.

Reactions in order:
1. L-aspartate + ATP => L-aspartyl-4-phosphate + ADP (EC 2.7.2.4; ASPARTATEKIN-RXN)
   enzyme: aspartate kinase, encoded by Manes.11G077200, Manes.12G153700
2. L-aspartyl-4-phosphate + NADPH + H+ <=> L-aspartate 4-semialdehyde + phosphate + NADP+ (EC 1.2.1.11; ASPARTATE-SEMIALDEHYDE-DEHYDROGENASE-RXN)
   enzyme: aspartate-semialdehyde dehydrogenase, encoded by Manes.15G135500
3. pyruvate + L-aspartate 4-semialdehyde => (2S,4S)-4-hydroxy-2,3,4,5-tetrahydrodipicolinate + H2O + H+ (EC 4.3.3.7; DIHYDRODIPICSYN-RXN)
   enzyme: 4-hydroxy-tetrahydrodipicolinate synthase, encoded by Manes.01G154900, Manes.02G113700
4. (2S,4S)-4-hydroxy-2,3,4,5-tetrahydrodipicolinate + NAD(P)H + H+ => (S)-2,3,4,5-tetrahydrodipicolinate + NAD(P)+ + H2O (EC 1.17.1.8; RXN-14014)
   enzyme: 4-hydroxy-tetrahydrodipicolinate reductase, encoded by Manes.05G207900, Manes.06G143900
5. (S)-2,3,4,5-tetrahydrodipicolinate + L-glutamate + H2O + H+ <=> L,L-diaminopimelate + 2-oxoglutarate (EC 2.6.1.83; RXN-7737)
   enzyme: L,L-diaminopimelate aminotransferase, encoded by Manes.07G049800, Manes.18G071300
6. L,L-diaminopimelate => meso-diaminopimelate (EC 5.1.1.7; DIAMINOPIMEPIM-RXN)
   enzyme: diaminopimelate epimerase, encoded by Manes.09G090600, Manes.S002100
7. meso-diaminopimelate + H+ => L-lysine + CO2 (EC 4.1.1.20; DIAMINOPIMDECARB-RXN)
   enzyme: diaminopimelate decarboxylase, encoded by Manes.04G073800

Genes (12): Manes.11G077200, Manes.12G153700, Manes.15G135500, Manes.01G154900, Manes.02G113700, Manes.05G207900, Manes.06G143900, Manes.07G049800, Manes.18G071300, Manes.09G090600, Manes.S002100, Manes.04G073800
